Pyridoxine 5'-phosphate biosynthesis in Nematostella vectensis

Class: Cofactor biosynthesis. Proteins placed by automatic annotation (unreviewed entries).

Sub-pathway: pyridoxine 5'-phosphate from D-erythrose 4-phosphate
Step 3 of 5: phosphoserine transaminase (EC 2.6.1.52). Genes: NEMVEDRAFT_v1g206542 (A7S471)
  O-phospho-L-serine + 2-oxoglutarate = 3-phosphooxypyruvate + L-glutamate [RHEA:14329]
